CTP biosynthesis via de novo pathway in Steatornis caripensis

Class: Pyrimidine metabolism. Proteins placed by automatic annotation (unreviewed entries).

Sub-pathway: CTP from UDP
Step 2 of 2: CTP synthase (glutamine hydrolyzing) (EC 6.3.4.2). Genes: Ctps1 (STECAR_R14507, A0A7K6W006)
  UTP + L-glutamine + ATP + H2O = CTP + L-glutamate + ADP + phosphate + 2 H(+) [RHEA:26426]
